Galactose metabolism in Carnobacterium iners LMG26642
Subsystem of EMBL GEMs Carnobacterium iners LMG26642, a genome-scale metabolic model of Carnobacterium iners LMG26642. It holds 4 reactions and 5 genes.
The model file names no subsystems; reactions are grouped by the subsystem or pathway that their identifiers have in BiGG, VMH, KEGG or MetaCyc, so a group may be only a fragment of its pathway.

1. 6-phospho-beta-galactosidase (6PGALSZ)
   H2O + Lactose-6-phosphate → D-Glucose + D-Galactose 6-phosphate  (cytosol)
   Genes: WP_085559330.1

2. Galactose-6-phosphate isomerase (GAL6PI)
   D-Galactose 6-phosphate ⇌ D-Tagatose 6-phosphate  (cytosol)
   Genes: WP_085559334.1 and WP_085559335.1

3. Galactose 1 phosphate uridylyltransferase (GALT), EC 2.7.7.64
   Alpha-D-Galactose 1-phosphate + H+ + UTP ⇌ Diphosphate + UDPgalactose  (cytosol)
   Genes: WP_085560474.1

4. Raffinose galactohydrolase (RAFGH), EC 3.2.1.22
   H2O + Raffinose → D-Galactose + Sucrose  (cytosol)
   Genes: WP_085559303.1